Pentose phosphate pathway - Pseudarthrobacter quantipunctorum
KEGG pathway pqa00030
Organism: Pseudarthrobacter quantipunctorum (Prokaryotes > Bacteria > Actinomycetota > Pseudarthrobacter)
Genes are placed on KEGG's reference pathway by orthology. The organism may not use every step.
Only part of this genome's gene assignments is listed here.
Class: Metabolism > Carbohydrate metabolism

Pentose phosphate pathway, non-oxidative phase, fructose-6P => ribose-5P (module M00007, complete in this genome)
1) D-Fructose 6-phosphate + D-Glyceraldehyde 3-phosphate <=> D-Erythrose 4-phosphate + D-Xylulose 5-phosphate. Reaction R01067.
2) D-Erythrose 4-phosphate + D-Fructose 6-phosphate <=> Sedoheptulose 7-phosphate + D-Glyceraldehyde 3-phosphate. Sedoheptulose 7-phosphate + D-Glyceraldehyde 3-phosphate <=> D-Erythrose 4-phosphate + D-Fructose 6-phosphate (R08575, EC 2.2.1.2). Catalysed by transaldolase: tal (WHH00_09595).
3) Sedoheptulose 7-phosphate + D-Glyceraldehyde 3-phosphate <=> D-Ribose 5-phosphate + D-Xylulose 5-phosphate. Reaction R01641.
4) D-Xylulose 5-phosphate <=> D-Ribulose 5-phosphate. D-Ribulose 5-phosphate <=> D-Xylulose 5-phosphate (R01529, EC 5.1.3.1). Catalysed by ribulose-phosphate 3-epimerase: rpe (WHH00_10585).
5) D-Ribulose 5-phosphate <=> D-Ribose 5-phosphate. D-Ribose 5-phosphate <=> D-Ribulose 5-phosphate (R01056, EC 5.3.1.6). Catalysed by ribose 5-phosphate isomerase B: WHH00_17970.

Pentose phosphate pathway (Pentose phosphate cycle) (module M00004, partly present)
1) beta-D-Glucose 6-phosphate => D-Glucono-1,5-lactone 6-phosphate. Reaction R02736 or R10907.
2) D-Glucono-1,5-lactone 6-phosphate => 6-Phospho-D-gluconate. D-Glucono-1,5-lactone 6-phosphate + H2O <=> 6-Phospho-D-gluconate (R02035, EC 3.1.1.31). Catalysed by 6-phosphogluconolactonase: pgl (WHH00_09615).
3) 6-Phospho-D-gluconate => D-Ribulose 5-phosphate. 6-Phospho-D-gluconate + NADP+ <=> D-Ribulose 5-phosphate + CO2 + NADPH + H+ (R01528, EC 1.1.1.44). Catalysed by 6-phosphogluconate dehydrogenase: gndA (WHH00_07475), gnd (WHH00_18505). Alternatively: 6-Phospho-D-gluconate + NAD+ <=> D-Ribulose 5-phosphate + CO2 + NADH + H+ (R10221, EC 1.1.1.343). Catalysed by 6-phosphogluconate dehydrogenase: gndA, gnd.
4) D-Ribulose 5-phosphate <=> D-Xylulose 5-phosphate. Reaction R01529 (rpe), as in step 4 of module M00007.
5) From the product of step 3: D-Ribulose 5-phosphate <=> D-Ribose 5-phosphate. Reaction R01056 (WHH00_17970), as in step 5 of module M00007.
6) D-Ribose 5-phosphate + D-Xylulose 5-phosphate <=> Sedoheptulose 7-phosphate + D-Glyceraldehyde 3-phosphate. Reaction R01641.
7) Sedoheptulose 7-phosphate + D-Glyceraldehyde 3-phosphate <=> D-Erythrose 4-phosphate + D-Fructose 6-phosphate. Reaction R08575 (tal), as in step 2 of module M00007.
8) D-Erythrose 4-phosphate + D-Xylulose 5-phosphate <=> D-Fructose 6-phosphate + D-Glyceraldehyde 3-phosphate. Reaction R01067.
9) D-Fructose 6-phosphate <=> alpha-D-Glucose 6-phosphate. Reaction R13199.
10) alpha-D-Glucose 6-phosphate <=> beta-D-Glucose 6-phosphate. Reaction R02739.

Formaldehyde assimilation, ribulose monophosphate pathway (module M00345, partly present)
1) D-Ribulose 5-phosphate + Formaldehyde <=> D-arabino-Hex-3-ulose 6-phosphate. Reaction R05338.
2) D-arabino-Hex-3-ulose 6-phosphate <=> D-Fructose 6-phosphate. Reaction R05339.
3) D-Fructose 6-phosphate => D-Fructose 1,6-bisphosphate. ATP + D-Fructose 6-phosphate <=> ADP + D-Fructose 1,6-bisphosphate (R00756, EC 2.7.1.11). Catalysed by ATP-dependent phosphofructokinase / diphosphate-dependent phosphofructokinase: WHH00_08165.
4) D-Fructose 1,6-bisphosphate <=> D-Glyceraldehyde 3-phosphate. D-Fructose 1,6-bisphosphate <=> Glycerone phosphate + D-Glyceraldehyde 3-phosphate (R01068, EC 4.1.2.13). Catalysed by fructose-bisphosphate aldolase, class II: fbaA (WHH00_15925).

Further reactions
* D-Fructose 6-phosphate <=> D-Fructose 1,6-bisphosphate. Diphosphate + D-Fructose 6-phosphate <=> Orthophosphate + D-Fructose 1,6-bisphosphate (R00764, EC 2.7.1.90). Catalysed by ATP-dependent phosphofructokinase / diphosphate-dependent phosphofructokinase: WHH00_08165.
* D-Fructose 1,6-bisphosphate => D-Fructose 6-phosphate. D-Fructose 1,6-bisphosphate + H2O <=> D-Fructose 6-phosphate + Orthophosphate (R00762, EC 3.1.3.11). Catalysed by fructose-1,6-bisphosphatase II: glpX (WHH00_12875).
* alpha-D-Ribose 1-phosphate <=> D-Ribose 5-phosphate (R01057, EC 5.4.2.2). Catalysed by phosphoglucomutase: pgm (WHH00_17530).
* 2-Deoxy-D-ribose 5-phosphate <=> D-Glyceraldehyde 3-phosphate. 2-Deoxy-D-ribose 5-phosphate <=> D-Glyceraldehyde 3-phosphate + Acetaldehyde (R01066, EC 4.1.2.4). Catalysed by deoxyribose-phosphate aldolase: deoC (WHH00_12585).

Modules complete in this genome
* Pentose phosphate pathway, non-oxidative phase, fructose-6P => ribose-5P (M00007)
